One subsystem of Path2Models BMID000000142021, a genome-scale metabolic model of Pyrobaculum oguniense (strain DSM 13380 / JCM 10595 / TE7): 2 reactions and 2 genes.
The model assigns no subsystems; reactions are grouped by the KEGG pathway of their KEGG reaction, so a group may be only a fragment of its pathway. Arrows are two-way because the pipeline did not curate directions.

1. 1-hydroxymethylnaphthalene:NAD+ oxidoreductase, EC 1.1.1.1
   H(+) + NADH(2-) + 1-naphthaldehyde ⇌ (1-naphthyl)methanol + NAD(+)  (intracellular)
   Genes: Pogu_2006 or Pogu_2670

2. (2-naphthyl)methanol:NAD+ oxidoreductase, EC 1.1.1.1, 1.1.1.90
   H(+) + NADH(2-) + 2-naphthaldehyde ⇌ (2-naphthyl)methanol + NAD(+)  (intracellular)
   Genes: Pogu_2006 or Pogu_2670

Genes: Pogu_2006, Pogu_2670

Subsystem: Naphthalene degradation